A KEGG organism pathway
Organism: Oryzias melastigma (Indian medaka) (Eukaryotes > Animals > Fishes > other Teleostei)
The steps and any description are KEGG's general ones. This genome's genes are matched to them by orthology.

Reaction sequence 1:
Step 1: Dolichyl phosphate => N-Acetyl-D-glucosaminyldiphosphodolichol. UDP-N-acetyl-alpha-D-glucosamine + Dolichyl phosphate <=> UMP + N-Acetyl-D-glucosaminyldiphosphodolichol (R05969, EC 2.7.8.15). Catalysed by UDP-N-acetylglucosamine--dolichyl-phosphate N-acetylglucosaminephosphotransferase: dpagt1 (112143014).
Step 2: N-Acetyl-D-glucosaminyldiphosphodolichol => N,N'-Chitobiosyldiphosphodolichol. UDP-N-acetyl-D-glucosamine + N-Acetyl-D-glucosaminyldiphosphodolichol <=> UDP + N,N'-Chitobiosyldiphosphodolichol (R05970, EC 2.4.1.141). Catalysed by beta-1,4-N-acetylglucosaminyltransferase: alg13 (112143360), zgc:92907 (112153117); beta-1,4-N-acetylglucosaminyltransferase: alg14 (112151627).
Step 3: N,N'-Chitobiosyldiphosphodolichol => (GlcNAc)2 (Man)1 (PP-Dol)1. GDP-D-mannose + N,N'-Chitobiosyldiphosphodolichol <=> GDP + G00003 (R05972, EC 2.4.1.142). Catalysed by beta-1,4-mannosyltransferase: alg1 (112146576).
Step 4: (GlcNAc)2 (Man)1 (PP-Dol)1 => (GlcNAc)2 (Man)2 (PP-Dol)1. GDP-D-mannose + G00003 <=> GDP + G00004 (R05973, EC 2.4.1.132). Catalysed by alpha-1,3/alpha-1,6-mannosyltransferase: alg2 (112143391).
Step 5: (GlcNAc)2 (Man)2 (PP-Dol)1 => (GlcNAc)2 (Man)3 (PP-Dol)1. GDP-D-mannose + G00004 <=> GDP + G00005 (R06238, EC 2.4.1.257). Catalysed by alpha-1,3/alpha-1,6-mannosyltransferase: alg2.
Step 6: (GlcNAc)2 (Man)3 (PP-Dol)1 => (GlcNAc)2 (Man)4 (PP-Dol)1. G00005 + GDP-D-mannose <=> G10526 + GDP (R06127, EC 2.4.1.131). Catalysed by alpha-1,2-mannosyltransferase: 112141203, 112160013.
Step 7: (GlcNAc)2 (Man)4 (PP-Dol)1 => (GlcNAc)2 (Man)5 (PP-Dol)1. G10526 + GDP-D-mannose <=> G00006 + GDP (R06128, EC 2.4.1.131). Catalysed by alpha-1,2-mannosyltransferase: 112141203, 112160013.
Step 8: (GlcNAc)2 (Man)5 (PP-Dol)1 => (GlcNAc)2 (Man)6 (PP-Dol)1. Dolichyl phosphate D-mannose + G00006 <=> Dolichyl phosphate + G10595 (R06258, EC 2.4.1.258). Catalysed by alpha-1,3-mannosyltransferase: alg3 (112147515).
Step 9: (GlcNAc)2 (Man)6 (PP-Dol)1 => (GlcNAc)2 (Man)7 (PP-Dol)1. Dolichyl phosphate D-mannose + G10595 <=> Dolichyl phosphate + G10596 (R06259, EC 2.4.1.259). Catalysed by alpha-1,2-mannosyltransferase: alg9 (112142725).
Step 10: (GlcNAc)2 (Man)7 (PP-Dol)1 => (GlcNAc)2 (Man)8 (PP-Dol)1. Dolichyl phosphate D-mannose + G10596 <=> Dolichyl phosphate + G10597 (R06260, EC 2.4.1.260). Catalysed by alpha-1,6-mannosyltransferase: alg12 (112153250).
Step 11: (GlcNAc)2 (Man)8 (PP-Dol)1 => (GlcNAc)2 (Man)9 (PP-Dol)1. Dolichyl phosphate D-mannose + G10597 <=> Dolichyl phosphate + G00007 (R06261, EC 2.4.1.261). Catalysed by alpha-1,2-mannosyltransferase: alg9.
Step 12: From the substrate of step 1: Dolichyl phosphate => Dolichyl beta-D-glucosyl phosphate. UDP-glucose + Dolichyl phosphate <=> UDP + Dolichyl beta-D-glucosyl phosphate (R01005, EC 2.4.1.117). Catalysed by dolichyl-phosphate beta-glucosyltransferase: alg5 (112139876).
Step 13: Dolichyl beta-D-glucosyl phosphate + (GlcNAc)2 (Man)9 (PP-Dol)1 => (Glc)1 (GlcNAc)2 (Man)9 (PP-Dol)1. Dolichyl D-glucosyl phosphate + G00007 <=> Dolichyl phosphate + G10598 (R06262, EC 2.4.1.267). Catalysed by alpha-1,3-glucosyltransferase: alg6 (112150884).
Step 14: (Glc)1 (GlcNAc)2 (Man)9 (PP-Dol)1 => (Glc)2 (GlcNAc)2 (Man)9 (PP-Dol)1. Dolichyl D-glucosyl phosphate + G10598 <=> Dolichyl phosphate + G10599 (R06263, EC 2.4.1.265). Catalysed by alpha-1,3-glucosyltransferase: alg8 (112138663).
Step 15: (Glc)2 (GlcNAc)2 (Man)9 (PP-Dol)1 => (Glc)3 (GlcNAc)2 (Man)9 (PP-Dol)1. Dolichyl D-glucosyl phosphate + G10599 <=> Dolichyl phosphate + G00008 (R06264, EC 2.4.1.256). Catalysed by alpha-1,2-glucosyltransferase: alg10 (112157106).

Reaction sequence 2:
Step 1: (GlcNAc)3 (Man)5 (Asn)1 => (GlcNAc)3 (Man)3 (Asn)1. G00013 + 2 H2O <=> G00014 + 2 alpha-D-Mannose (R05984, EC 3.2.1.114). Catalysed by alpha-mannosidase II: man2a2 (112152466), man2a1 (112162978).
Step 2: (GlcNAc)3 (Man)3 (Asn)1 => (GlcNAc)4 (Man)3 (Asn)1. UDP-N-acetyl-D-glucosamine + G00014 <=> UDP + G00015 (R05985, EC 2.4.1.143). Catalysed by alpha-1,6-mannosyl-glycoprotein beta-1,2-N-acetylglucosaminyltransferase: mgat2 (112158265), si:ch73-91k6.2 (112158540).
Step 3: (GlcNAc)4 (Man)3 (Asn)1 => (GlcNAc)5 (Man)3 (Asn)1. UDP-N-acetyl-D-glucosamine + G00015 <=> UDP + G00019 (R05986, EC 2.4.1.144). Catalysed by beta-1,4-mannosyl-glycoprotein beta-1,4-N-acetylglucosaminyltransferase: mgat3b (112137099).
Step 4: From the product of step 2: (GlcNAc)4 (Man)3 (Asn)1 => (GlcNAc)5 (Man)3 (Asn)1. UDP-N-acetyl-D-glucosamine + G00015 <=> UDP + G00020 (R05987, EC 2.4.1.145). Catalysed by alpha-1,3-mannosylglycoprotein beta-1,4-N-acetylglucosaminyltransferase A/B: zgc:154054 (112137844), mgat4b (112137895), mgat4a (112155077).
Step 5: (GlcNAc)5 (Man)3 (Asn)1 => (GlcNAc)6 (Man)3 (Asn)1. UDP-N-acetyl-D-glucosamine + G00020 <=> UDP + G00021 (R05991, EC 2.4.1.155). Catalysed by alpha-1,3(6)-mannosylglycoprotein beta-1,6-N-acetyl-glucosaminyltransferase: mgat5 (112159997); mannosyl alpha-1,6-glycoprotein beta-1,6-N-acetyl-glucosaminyltransferase, isozyme B: 112157180.
Step 6: (GlcNAc)6 (Man)3 (Asn)1 => (GlcNAc)7 (Man)3 (Asn)1. UDP-N-acetyl-D-glucosamine + G00021 <=> UDP + G00022 (R05992, EC 2.4.1.201). Catalysed by alpha-1,3-mannosylglycoprotein beta-1,4-N-acetylglucosaminyltransferase C: 112152399, 112152418, zgc:101663 (112159708).
Step 7: From the product of step 2: (GlcNAc)4 (Man)3 (Asn)1 => Core fucose. GDP-L-fucose + G00015 <=> GDP + Core fucose (R05988, EC 2.4.1.68). Catalysed by glycoprotein 6-alpha-L-fucosyltransferase: fut8b (112158381).
Step 8: Core fucose => (Gal)2 (GlcNAc)4 (LFuc)1 (Man)3 (Asn)1. 2 UDP-D-galactose + Core fucose <=> 2 UDP + G00017 (R05989, EC 2.4.1.38). Catalysed by beta-1,4-galactosyltransferase 1: b4galt1l (112153596); beta-1,4-galactosyltransferase 2: b4galt2 (112147730); beta-1,4-galactosyltransferase 3: si:dkey-199f5.8 (112136663), b4galt3 (112159005).
Step 9: (Gal)2 (GlcNAc)4 (LFuc)1 (Man)3 (Asn)1 => DS 3. 2 CMP-N-acetylneuraminate + G00017 <=> 2 CMP + DS 3 (R05990, EC 2.4.3.1). Catalysed by beta-galactoside alpha-2,6-sialyltransferase (sialyltransferase 1): st6gal1 (112141097).

Reaction sequence 3:
Step 1: (Glc)3 (GlcNAc)2 (Man)9 (Asn)1 => (Glc)2 (GlcNAc)2 (Man)9 (Asn)1. H2O + G00009 <=> beta-D-Glucose + G00171 (R05979, EC 3.2.1.106). Catalysed by mannosyl-oligosaccharide glucosidase: mogs (112157387).
Step 2: (Glc)2 (GlcNAc)2 (Man)9 (Asn)1 => (Glc)1 (GlcNAc)2 (Man)9 (Asn)1. H2O + G00171 <=> D-Glucose + G00010 (R05980, EC 3.2.1.207). Catalysed by mannosyl-oligosaccharide alpha-1,3-glucosidase: ganabb (112153339).
Step 3: (Glc)1 (GlcNAc)2 (Man)9 (Asn)1 => (GlcNAc)2 (Man)9 (Asn)1. H2O + G00010 <=> D-Glucose + G00011 (R05981, EC 3.2.1.207). Catalysed by mannosyl-oligosaccharide alpha-1,3-glucosidase: ganabb.
Step 4: (GlcNAc)2 (Man)9 (Asn)1 => (GlcNAc)2 (Man)8 (Asn)1. H2O + G00011 <=> D-Mannose + G10694 (R06722, EC 3.2.1.209). Catalysed by endoplasmic reticulum Man9GlcNAc2 1,2-alpha-mannosidase: man1b1b (112137701), man1b1a (112162853).
Step 5: (GlcNAc)2 (Man)8 (Asn)1 => (GlcNAc)2 (Man)5 (Asn)1. G10694 + 3 H2O <=> G00012 + 3 D-Mannose (R12479, EC 3.2.1.113). Catalysed by mannosyl-oligosaccharide alpha-1,2-mannosidase: man1a2 (112138013), 112143426, man1a1 (112157776).

Further reactions:
- (Glc)3 (GlcNAc)2 (Man)9 (PP-Dol)1 + Protein asparagine => Dolichyl diphosphate + (Glc)3 (GlcNAc)2 (Man)9 (Asn)1. Protein asparagine + G00008 <=> Dolichyl diphosphate + G00009 (R05976, EC 2.4.99.18). Catalysed by dolichyl-diphosphooligosaccharide---protein glycosyltransferase subunit 4: ost4 (112157880); dolichyl-diphosphooligosaccharide---protein glycosyltransferase: stt3a (112138982), 112162642; dolichyl-diphosphooligosaccharide---protein glycosyltransferase subunit 1 (ribophorin I): rpn1 (112145213); dolichyl-diphosphooligosaccharide---protein glycosyltransferase subunit 2 (ribophorin II): rpn2 (112145470); dolichyl-diphosphooligosaccharide---protein glycosyltransferase subunit DAD1/OST2: dad1 (112147461); dolichyl-diphosphooligosaccharide---protein glycosyltransferase subunit DDOST/WBP1: ddost (112151617); dolichyl-diphosphooligosaccharide---protein glycosyltransferase subunit MAGT1/TUSC3: tusc3 (112137607), 112153177; oligosaccharyltransferase complex subunit OSTC: ostc (112156262); dolichyl-diphosphooligosaccharide--protein glycosyltransferase subunit KCP2: krtcap2 (112143262).
- Dolichol => Dolichyl phosphate. CTP + Dolichol <=> CDP + Dolichyl phosphate (R01018, EC 2.7.1.108). Catalysed by dolichol kinase: dolk (112163228).
- GDP-mannose + Dolichyl phosphate => Dolichyl phosphate D-mannose. GDP-mannose + Dolichyl phosphate <=> GDP + Dolichyl phosphate D-mannose (R01009, EC 2.4.1.83). Catalysed by dolichol-phosphate mannosyltransferase: dpm1 (112158615); dolichol phosphate-mannose biosynthesis regulatory protein: dpm2 (112144174); dolichol-phosphate mannosyltransferase subunit 3: dpm3 (112162373).
- (GlcNAc)2 (Man)5 (Asn)1 => (GlcNAc)3 (Man)5 (Asn)1. UDP-N-acetyl-D-glucosamine + G00012 <=> UDP + G00013 (R05983, EC 2.4.1.101). Catalysed by alpha-1,3-mannosyl-glycoprotein beta-1,2-N-acetylglucosaminyltransferase: mgat1a (112136629), mgat1b (112160662).
- Dolichyl diphosphate => Dolichyl phosphate. Dolichyl diphosphate + H2O <=> Dolichyl phosphate + Orthophosphate (R01004, EC 3.6.1.43). Catalysed by dolichyldiphosphatase: dolpp1 (112163466).
- Polyprenol => Dolichol. Dolichol + NADP+ <=> Polyprenol + NADPH + H+ (R12299, EC 1.3.1.94). Catalysed by 3-oxo-5-alpha-steroid 4-dehydrogenase 3 / polyprenol reductase: srd5a3 (112136777).
- Polyprenol => ditrans,polycis-Polyprenal. Polyprenol + NAD+ <=> ditrans,polycis-Polyprenal + NADH + H+ (R13402, EC 1.1.1.441). Catalysed by polyprenol dehydrogenase [NAD(P)H]: dhrsx (112140219), 112155022.
- ditrans,polycis-Polyprenal => Dolichal. Dolichal + NADP+ <=> ditrans,polycis-Polyprenal + NADPH + H+ (R13444, EC 1.3.1.94). Catalysed by 3-oxo-5-alpha-steroid 4-dehydrogenase 3 / polyprenol reductase: srd5a3.
- Dolichal => Dolichol. Dolichol + NADP+ <=> Dolichal + NADPH + H+ (R13403, EC 1.1.1.441). Catalysed by polyprenol dehydrogenase [NAD(P)H]: dhrsx, 112155022.

Interactions and regulation (reference wiring, genes placed by orthology):
- Key: -> activation, -| inhibition, => induced expression, =| repressed expression, --- binding, -+- dissociation, ..> indirect effect, -/- lost interaction, ... state change.
- man1b1b/man1b1a is linked to man1a2/man1a1/112143426 [MAN1A_C] (relation type not given)
- man1a2/man1a1/112143426 [MAN1A_C] is linked to mgat1a/mgat1b (relation type not given)

Other genes on the map:
- 112138424: beta-galactoside alpha-2,6-sialyltransferase 2 [K00779; EC 2.4.3.1]
- st6gal2a (112154825): beta-galactoside alpha-2,6-sialyltransferase 2 [K00779; EC 2.4.3.1]

This pathway is N-Glycan biosynthesis - Oryzias melastigma (Indian medaka).
KEGG pathway oml00510
Class: Metabolism > Glycan biosynthesis and metabolism

N-glycans or asparagine-linked glycans are major constituents of glycoproteins in eukaryotes. N-glycans are covalently attached to asparagine with the consensus sequence of Asn-X-Ser/Thr by an N-glycosidic bond, GlcNAc b1- Asn. Biosynthesis of N-glycans begins on the cytoplasmic face of the ER membrane with the transferase reaction of UDP-GlcNAc and the lipid-like precursor P-Dol (dolichol phosphate) to generate GlcNAc a1- PP-Dol. After sequential addition of monosaccharides by ALG glycosyltransferases, the N-glycan precursor is attached by the OST (oligosaccharyltransferase) complex to the polypeptide chain that is being synthesized and translocated through the ER membrane. The protein-bound N-glycan precursor is subsequently trimmed, extended, and modified in the ER and Golgi by a complex series of reactions catalyzed by membrane-bound glycosidases and glycosyltransferases. N-glycans thus synthesized are classified into three types: high-mannose type, complex type, and hybrid type. Defects in N-glycan biosynthesis lead to a variety of human diseases known as congenital disorders of glycosylation.

Modules complete in this genome:
- N-glycan precursor biosynthesis (M00055)
- N-glycosylation by oligosaccharyltransferase (M00072)
- N-glycan precursor trimming (M00073)
- N-glycan biosynthesis, complex type (M00075)
